Entner-Doudoroff pathway in Chitinimonas arctica R3-44

Genome GCF_007431345.1 (Betaproteobacteria); 1 of 1 orthologous groups present.

- Eda, 2-keto-3-deoxy-6-phosphogluconate aldolase (COG0800; EC 4.1.2.14): FNU76_RS23375 (WP_144280433.1, 207 aa)
